Organism: Bacteroides eggerthii 1_2_48FAA
Category: Metabolite Pathway / Metabolic
Propagated by homology from SMP0290490

Summary:
The benzoate degradation pathway involves the conversion of benzoate into intermediates that can enter central metabolic pathways such as the TCA cycle. This process is mediated by the catBCIJFD operon, which encodes enzymes responsible for the ortho-cleavage pathway of catechol, a key intermediate in benzoate catabolism. The catBCIJFD operon is made up of 6 genes (catB, catC, catI, catJ, catF and catD). It is regulated by two genes outside of the operon - CatM and an adjacent gene, benM, which encode LysR-type transcriptional regulators that can act both as activators and repressors of the catBCIJFD operon. cis,cis-muconate (CCM), produced from catechol ring cleavage, interacts with the LysR-type transcriptional regulator, to activate expression catBCIJFD operon. catB encodes Muconate cycloisomerase 1, an enzyme that converts cis,cis-muconate (a product of catechol cleavage) into muconolactone, catC encodes Muconolactone Delta-isomerase, which converts muconolactone into beta-ketoadipate enol-lactone, catD encodes β-ketoadipate enol-lactone hydrolase II also referred to as 3-oxoadipate enol-lactonase 2, which catalyzes the formation of beta-ketoadipate from beta-ketoadipate enol-lactone, catI and catJ encode 3-oxoadipate CoA-transferase subunit A and 3-oxoadipate CoA-transferase subunit B, which catalyze conversion of beta-ketoadipate to beta-ketoadipyl-CoA and lastly, catF encodes Beta-ketoadipyl-CoA thiolase, which converts beta-ketoadipyl-CoA into Succinyl-CoA and Acetyl-CoA which can then enter the TCA cycle.

Proteins:
3-oxoacyl-[acyl-carrier-protein] synthase 2; Phosphoribosylformylglycinamidine cyclo-ligase

Genes in the diagram:
HMPREF1016_00887, HMPREF1016_02082, HMPREF1016_02867, HMPREF1016_03794, HMPREF1016_00845, HMPREF1016_00605, HMPREF1016_01550, HMPREF1016_02838

Compounds and other labels in the diagram:
3-Oxoadipyl-CoA; Acetyl-CoA; Catechol; cis,cis-Muconic acid; Coenzyme A; Hydrogen Ion; Oxygen; Promoter; Protein; Succinic acid; Succinyl-CoA; Water

Pathway: Benzoate degradation (catBCIJFD Operon activation) (SMP0535992)